One subsystem of EMBL GEMs Lactobacillus mellis Hon2, a genome-scale metabolic model of Lactobacillus mellis Hon2: 7 reactions and 7 genes.
The model file names no subsystems; reactions are grouped by the subsystem or pathway that their identifiers have in BiGG, VMH, KEGG or MetaCyc, so a group may be only a fragment of its pathway.

reaction | equation | compartment | EC | gene rule | PMID
2-dehydro-3-deoxy-phosphogluconate aldolase | 2-Dehydro-3-deoxy-D-gluconate 6-phosphate → Glyceraldehyde 3-phosphate + Pyruvate | cytosol | 4.1.2.55 | WP_045923221.1 | -
Glucose 6-phosphate dehydrogenase | D-Glucose 6-phosphate + NADP+ ⇌ 6-phospho-D-glucono-1,5-lactone + H+ + NADPH | cytosol | 1.1.1.49 | WP_045922338.1 | -
6-phosphogluconolactonase | 6-phospho-D-glucono-1,5-lactone + H2O → 6-Phospho-D-gluconate + H+ | cytosol | 3.1.1.31 | WP_084232623.1 | -
Phosphogluconate dehydrogenase | 6-Phospho-D-gluconate + NADP+ → CO2 + NADPH + D-Ribulose 5-phosphate | cytosol | 1.1.1.44 | WP_045922448.1 | -
Ribulose 5-phosphate 3-epimerase | D-Ribulose 5-phosphate ⇌ D-Xylulose 5-phosphate | cytosol | 5.1.3.1 | WP_045922493.1 | -
Ribose-5-phosphate isomerase | Alpha-D-Ribose 5-phosphate ⇌ D-Ribulose 5-phosphate | cytosol | 5.3.1.6 | WP_045922269.1 | -
Glucose 6 phosphate isomerase | D-Glucose 6-phosphate ⇌ Beta D glucose 6 phosphate | cytosol | 5.3.1.9 | WP_045922961.1 | -

Genes: WP_045923221.1, WP_045922338.1, WP_045922961.1, WP_045922448.1, WP_084232623.1, WP_045922493.1, WP_045922269.1

Subsystem: Pentose phosphate pathway